Heparin biosynthesis in Syrrhaptes paradoxus

Class: Glycan metabolism. Proteins placed by automatic annotation (unreviewed entries).

Member: heparosan-N-sulfate-glucuronate 5-epimerase (EC 5.1.3.17). Genes: Glce (SYRPAR_R02099, A0A7L3AH83)
  [heparosan-N-sulfate](n) = [heparan-N-sulfate](n) [RHEA:20197]
Member: [heparan sulfate]-glucosamine N-sulfotransferase (EC 2.8.2.8). Genes: Ndst1_0 (SYRPAR_R02969, A0A7L3ALD2)
  alpha-D-glucosaminyl-[heparan sulfate](n) + 3'-phosphoadenylyl sulfate = N-sulfo-alpha-D-glucosaminyl-[heparan sulfate](n) + adenosine 3',5'-bisphosphate + 2 H(+) [RHEA:21980]
Other members. Genes: Ndst3 (SYRPAR_R03107, A0A7L3ANT3), Ndst2 (SYRPAR_R08487, A0A7L3BG93)
